Peroxisome - Chondrocystis sp. NIES-4102
KEGG pathway chon04146
Organism: Chondrocystis sp. NIES-4102 (Prokaryotes > Bacteria > Cyanobacteriota > Chondrocystis)
Derived from the reference map by orthology, which does not show that the pathway is active here.
Class: Cellular Processes > Transport and catabolism

Peroxisomes are essential organelles that play a key role in redox signalling and lipid homeostasis. They contribute to many crucial metabolic processes such as fatty acid oxidation, biosynthesis of ether lipids and free radical detoxification. The biogenesis of peroxisomes starts with the early peroxins PEX3, PEX16 and PEX19 and proceeds via several steps. The import of membrane proteins into peroxisomes needs PEX19 for recognition, targeting and insertion via docking at PEX3. Matrix proteins in the cytosol are recognized by peroxisomal targeting signals (PTS) and transported to the docking complex at the peroxisomal membrane. Peroxisomes' deficiencies lead to severe and often fatal inherited peroxisomal disorders (PD). PDs are usually classified in two groups. The first group is disorders of peroxisome biogenesis which include Zellweger syndrome, and the second group is single peroxisomal enzyme deficiencies.

Genes
- fadD (NIES4102_34220): long-chain-fatty-acid CoA ligase [K01897; EC 6.2.1.3]
- NIES4102_00350: alanine--glyoxylate aminotransferase [K00830; EC 2.6.1.44, 2.6.1.45, 2.6.1.51]
- NIES4102_29530: isocitrate dehydrogenase, NADP-dependent [K00031; EC 1.1.1.42]
- NIES4102_17170: catalase domain-containing protein [K03781; EC 1.11.1.6]
- NIES4102_26470: superoxide dismutase [K04564; EC 1.15.1.1]
- sodB (NIES4102_36380): Mn-superoxide dismutase [K04564; EC 1.15.1.1]
